Pathway: Type I diabetes mellitus - Vicugna pacos (alpaca)
KEGG pathway vpc04940
Organism: Vicugna pacos (alpaca) (Eukaryotes > Animals > Mammals > Artiodactyla)
Derived from the reference map by orthology, which does not show that the pathway is active here.
Class: Human Diseases > Endocrine and metabolic disease

Type I diabetes mellitus is a disease that results from autoimmune destruction of the insulin-producing beta-cells. Certain beta-cell proteins act as autoantigens after being processed by antigen-presenting cell (APC), such as macrophages and dendritic cells, and presented in a complex with MHC-II molecules on the surface of the APC. Then immunogenic signals from APC activate CD4+ T cells, predominantly of the Th1 subset. Antigen-activated Th1 cells produce IL-2 and IFNgamma. They activate macrophages and cytotoxic CD8+ T cells, and these effector cells may kill islet beta-cells by one or both of two types of mechanisms: (1) direct interactions of antigen-specific cytotoxic T cells with a beta-cell autoantigen-MHC-I complex on the beta-cell, and (2) non-specific inflammatory mediators, such as free radicals/oxidants and cytokines (IL-1, TNFalpha, TNFbeta, IFNgamma). Type I diabetes is a polygenic disease. One of the principle determining genetic factors in diabetes incidence is the inheritance of mutant MHC-II alleles. Another plausible candidate gene is the insulin gene.

Interactions and regulation (reference wiring, genes placed by orthology)
  Key: -> activation, -| inhibition, => induced expression, =| repressed expression, --- binding, -+- dissociation, ..> indirect effect, -/- lost interaction, ... state change.
  CD80/CD86 -> CD28
  102532423 [MHC2] group (102532423 [MHC2], 102535226 [MHC2], 102537458 [MHC2], 116284686 [MHC2], 102533644 [MHC2], 102536963 [MHC2], 102537705 [MHC2], 102534820 [MHC2], 102532668 [MHC2], 102532908 [MHC2], 102533164 [MHC2]) -> 116278047 [TRAV]/116280840 [TRAV]
  102541118 [MHC1] group (102541118 [MHC1], 102541374 [MHC1], 102541718 [MHC1], 102531552 [MHC1], 102542278 [MHC1], 102542512 [MHC1], 102545865 [MHC1], 102543520 [MHC1], 102545610 [MHC1]) -> 116278047 [TRAV]/116280840 [TRAV]
  FASLG -> FAS

Genes
  INS (116285510): insulin [K04526]
  102538853: glutamate decarboxylase 1-like [K01580; EC 4.1.1.15]
  GAD2 (102542714): glutamate decarboxylase 2 [K01580; EC 4.1.1.15]
  GAD1 (102534135): glutamate decarboxylase 1 [K01580; EC 4.1.1.15]
  PTPRN (102530462): receptor-type tyrosine-protein phosphatase-like N isoform X6 [K07817; EC 3.1.3.48]
  116279547: receptor-type tyrosine-protein phosphatase N2-like [K07817; EC 3.1.3.48]
  CPE (102528459): carboxypeptidase E [K01294; EC 3.4.17.10]
  HSPD1 (102539213): 60 kDa heat shock protein, mitochondrial [K04077; EC 5.6.1.7]
  ICA1 (102529579): islet cell autoantigen 1 isoform X4 [K19863]
  102532423: LOW QUALITY PROTEIN: HLA class II histocompatibility antigen, DP alpha 1 chain [K06752]
  102535226: HLA class II histocompatibility antigen, DO beta chain-like [K06752]
  102537458: LOW QUALITY PROTEIN: SLA class II histocompatibility antigen, DQ haplotype D alpha chain-like [K06752]
  116284686: DLA class II histocompatibility antigen, DR-1 beta chain-like [K06752]
  102533644: rano class II histocompatibility antigen, A beta chain-like [K06752]
  102536963: mamu class II histocompatibility antigen, DR alpha chain [K06752]
  102537705: DLA class II histocompatibility antigen, DR-1 beta chain-like [K06752]
  102534820: SLA class II histocompatibility antigen, DQ haplotype D alpha chain [K06752]
  102532668: HLA class II histocompatibility antigen, DO alpha chain [K06752]
  102532908: HLA class II histocompatibility antigen, DM alpha chain isoform X2 [K06752]
  102533164: HLA class II histocompatibility antigen, DM beta chain [K06752]
  CD80 (102538175): T-lymphocyte activation antigen CD80 isoform X1 [K05412]
  CD86 (102527964): T-lymphocyte activation antigen CD86 isoform X1 [K05413]
  CD28 (102526286): T-cell-specific surface glycoprotein CD28 [K06470]
  IL12A (102530946): interleukin-12 subunit alpha [K05406]
  IL12B (102543998): interleukin-12 subunit beta [K05425]
  IL2 (102532988): interleukin-2 [K05429]
  IFNG (102534412): interferon gamma [K04687]
  102541118: LOW QUALITY PROTEIN: H-2 class I histocompatibility antigen, Q9 alpha chain-like [K06751]
  102541374: patr class I histocompatibility antigen, A-126 alpha chain-like isoform X1 [K06751]
  102541718: patr class I histocompatibility antigen, B-2 alpha chain-like isoform X1 [K06751]
  102531552: BOLA class I histocompatibility antigen, alpha chain BL3-7-like [K06751]
  102542278: LOW QUALITY PROTEIN: class I histocompatibility antigen, Gogo-B*0102 alpha chain-like [K06751]
  102542512: LOW QUALITY PROTEIN: popy Class I histocompatibility antigen, A-1 alpha chain-like [K06751]
  102545865: saoe class I histocompatibility antigen, A alpha chain-like [K06751]
  102543520: BOLA class I histocompatibility antigen, alpha chain BL3-7-like isoform X1 [K06751]
  102545610: LOW QUALITY PROTEIN: class I histocompatibility antigen, Gogo-C*0203 alpha chain-like [K06751]
  116278047: uncharacterized protein LOC116278047 [K10784]
  116280840: LOW QUALITY PROTEIN: uncharacterized protein LOC116280840 [K10784]
  FASLG (102536116): tumor necrosis factor ligand superfamily member 6 [K04389]
  FAS (102535267): tumor necrosis factor receptor superfamily member 6 isoform X1 [K04390]
  PRF1 (102535945): LOW QUALITY PROTEIN: perforin-1 [K07818]
  102535495: LOW QUALITY PROTEIN: mast cell protease 3-like [K01353; EC 3.4.21.79]
  102532683: mast cell protease 1A-like [K01353; EC 3.4.21.79]
  102545567: LOW QUALITY PROTEIN: granzyme B [K01353; EC 3.4.21.79]
  LTA (102541673): lymphotoxin-alpha [K05468]
  TNF (102541924): tumor necrosis factor [K03156]
  IL1A (102529843): interleukin-1 alpha [K04383]
  IL1B (102529565): interleukin-1 beta [K04519]

Compounds on the reference map, across all species
Hydrogen peroxide; Nitric oxide; Superoxide

Related pathways
  Apoptosis; T cell receptor signaling pathway
